A KEGG organism pathway
Organism: Desulfatibacillum aliphaticivorans (Prokaryotes > Bacteria > Thermodesulfobacteriota > Desulfatibacillum)
Genes are placed on KEGG's reference pathway by orthology. The organism may not use every step.

## Reactions
  Cholesterol => Cholest-4-en-3-one. Cholesterol + Oxygen <=> Cholest-4-en-3-one + Hydrogen peroxide (R01459, EC 1.1.3.6). Catalysed by cholesterol oxidase: Dalk_4295.
  3-[(3aS,4S,5R,7aS)-5-Hydroxy-7a-methyl-1-oxooctahydro-1H-inden-4-yl]-3-oxopropanoyl-CoA => Acetyl-CoA + (3aS,4S,5R,7aS)-5-Hydroxy-7a-methyl-1-oxooctahydro-1H-indene-4-carboxyl-CoA. 3-[(3aS,4S,5R,7aS)-5-Hydroxy-7a-methyl-1-oxooctahydro-1H-inden-4-yl]-3-oxopropanoyl-CoA + CoA <=> (3aS,4S,5R,7aS)-5-Hydroxy-7a-methyl-1-oxooctahydro-1H-indene-4-carboxyl-CoA + Acetyl-CoA (R13479, EC 2.3.1.16). Catalysed by acetyl-CoA acyltransferase: Dalk_0057, Dalk_3660, Dalk_4459, Dalk_4853.
  9-Carboxy-6-methyl-3,7-dioxononanoyl-CoA => Acetyl-CoA + 7-Carboxy-4-methyl-5-oxoheptanoyl-CoA. 9-Carboxy-6-methyl-3,7-dioxononanoyl-CoA + CoA <=> 7-Carboxy-4-methyl-5-oxoheptanoyl-CoA + Acetyl-CoA (R13483, EC 2.3.1.16). Catalysed by acetyl-CoA acyltransferase: Dalk_0057, Dalk_3660, Dalk_4459, Dalk_4853.
  (25S)-3-Oxocholest-4-en-26-oyl-CoA => 3-Oxocholest-4,24-dien-26-oyl-CoA. (25S)-3-Oxocholest-4-en-26-oyl-CoA + Acceptor <=> 3-Oxocholest-4,24-dien-26-oyl-CoA + Reduced acceptor (R13463, EC 1.3.99.-). Catalysed by 3-oxocholest-4-en-26-oyl-CoA dehydrogenase alpha subunit: Dalk_2664.
  (25R)-3-Oxocholest-4-en-26-oyl-CoA <=> (25S)-3-Oxocholest-4-en-26-oyl-CoA (R13462, EC 5.1.99.4). Catalysed by alpha-methylacyl-CoA racemase: Dalk_0909.
  3,24-Dioxocholest-4-en-26-oyl-CoA => Propanoyl-CoA + 3-Oxochol-4-en-24-oyl-CoA. 3,24-Dioxocholest-4-en-26-oyl-CoA + CoA <=> 3-Oxochol-4-en-24-oyl-CoA + Propanoyl-CoA (R13467, EC 2.3.1.16). Catalysed by acetyl-CoA acyltransferase: Dalk_0057, Dalk_3660, Dalk_4459, Dalk_4853.
  3,22-Dioxochol-4-en-24-oyl-CoA => Acetyl-CoA + 3-Oxopregnene-20-carboxyl-CoA. 3,22-Dioxochol-4-en-24-oyl-CoA + CoA <=> 3-Oxopregnene-20-carboxyl-CoA + Acetyl-CoA (R13471, EC 2.3.1.16). Catalysed by acetyl-CoA acyltransferase: Dalk_0057, Dalk_3660, Dalk_4459, Dalk_4853.

This pathway is Steroid degradation - Desulfatibacillum aliphaticivorans.
KEGG pathway dal00984
Class: Metabolism > Xenobiotics biodegradation and metabolism
